A KEGG organism pathway
Organism: Paenibacillus kribbensis (Prokaryotes > Bacteria > Bacilli > Paenibacillus)
The steps and any description are KEGG's general ones. This genome's genes are matched to them by orthology.

Genes
B4V02_15365: flagellar hook-basal body complex protein FliE [K02408]
B4V02_15360: flagellar M-ring protein FliF [K02409]
B4V02_15355: flagellar motor switch protein FliG [K02410]
B4V02_15350: flagellar assembly protein FliH [K02411]
B4V02_15345: flagellum-specific ATP synthase FliI [K02412; EC 7.4.2.8]
B4V02_15340: flagellar export protein FliJ [K02413]
B4V02_15330: flagellar hook-length control protein [K02414]
B4V02_15305: flagellar basal body protein FliL [K02415]
B4V02_15300: flagellar motor switch protein FliM [K02416]
B4V02_15295: flagellar motor switch phosphatase FliY [K02417]
B4V02_15285: flagellar protein [K02418]
B4V02_15280: flagellar biosynthetic protein FliP [K02419]
B4V02_15275: EscS/YscS/HrcS family type III secretion system export apparatus protein [K02420]
B4V02_15270: flagellar biosynthetic protein FliR [K02421]
B4V02_15260: flagellar biosynthesis protein FlhA [K02400]
B4V02_15265: flagellar biosynthesis protein FlhB [K02401]
B4V02_15375: flagellar basal-body rod protein FlgB [K02387]
B4V02_15370: flagellar basal body rod protein FlgC [K02388]
B4V02_15325: flagellar hook capping protein [K02389]
B4V02_15315: flagellar basal-body rod protein FlgF [K02390]
B4V02_02060: flagellar basal body rod protein [K02391]
B4V02_02065: flagellar biosynthesis protein FlgG [K02392]
B4V02_02215: flagellar hook-associated protein FlgK [K02396]
B4V02_02220: flagellar hook-associated protein FlgL [K02397]
B4V02_02240: flagellin [K02406]
B4V02_02250: flagellar cap protein FliD [K02407]
B4V02_02255: flagellar export chaperone FliS [K02422]
B4V02_02520: motility protein A [K02556]
B4V02_24725: flagellar motor protein MotA [K02556]
B4V02_02515: flagellar motor protein [K02557]
B4V02_24730: flagellar motor protein MotB [K02557]
B4V02_02205: flagellar biosynthesis anti-sigma factor FlgM [K02398]
B4V02_21190: cysteine ABC transporter substrate-binding protein [K02424]
B4V02_06980: amino acid ABC transporter substrate-binding protein [K02424]
B4V02_00375: amino acid ABC transporter substrate-binding protein [K02424]
B4V02_08530: RNA polymerase sigma factor RpoD [K03086]
B4V02_18250: RNA polymerase subunit sigma [K03086]
B4V02_22115: RNA polymerase sigma-54 factor [K03092]
B4V02_15215: FliA/WhiG family RNA polymerase sigma factor [K02405]

The pathway described above: Flagellar assembly - Paenibacillus kribbensis
KEGG pathway pkb02040
Class: Cellular Processes > Cell motility
